Organism: Olea europaea var. sylvestris

Inferred computationally, by protein orthology, from the curated rice pathway; names of forms and residue numbers follow that pathway's proteins.

Steps in order:

Step 1. CDP-DAG synthesis
Reaction: CTP [cytosol] + PA [cytosol] => CDP-DAG [endoplasmic reticulum membrane] + PPi [cytosol]
Catalyst: Homologues of phosphatidate cytidylyltransferase [endoplasmic reticulum membrane], phosphatidate cytidylyltransferase activity (EC 2.7.7.41)
Where:
  PA = phosphatidate(2-)
  CDP-DAG = CDP-diacylglycerol(2-)
  Homologues of phosphatidate cytidylyltransferase = any of OE9A054998, OE9A035425, OE9A052403, OE9A117015, OE9A119755
Follows, from another pathway: Synthesis of phosphatidic acid
Followed by: step 2
Leads on, in another pathway, to: Synthesis of phosphatidylserine

Step 2. CDP-diacylglycerol+glycerol-3-phosphate-->phosphatidylglycerol phosphate+CMP
Reaction: CDP-DAG [mitochondrial inner membrane] + G3P [mitochondrial matrix] => CMP [mitochondrial matrix] + Phosphatidylglycerol phosphate [mitochondrial inner membrane]
Catalyst: OE9A056817 [mitochondrial inner membrane], CDP-diacylglycerol-glycerol-3-phosphate 3-phosphatidyltransferase activity (EC 2.7.8.5)
Where:
  G3P = sn-glycerol 3-phosphate(2-)
  CMP = cytidine 5'-monophosphate(2-)
Followed by: step 3

Step 3. phosphatidylglycerol-phosphate+H2O-->phosphatidyl-glycerol+phosphate
Reaction: H2O [mitochondrial matrix] + Phosphatidylglycerol phosphate [mitochondrial inner membrane] => Pi [mitochondrial matrix] + L-1-phosphatidyl-glycerol [mitochondrial inner membrane]
Catalyst: Homologues of Phosphatidylglycerophosphatase [mitochondrial matrix], phosphatidylglycerophosphatase activity (EC 3.1.3.27)
Where:
  L-1-phosphatidyl-glycerol = an L-1-phosphatidyl-glycerol
  Homologues of Phosphatidylglycerophosphatase = any of Phosphatidylglycerophosphatase (OE9A096618), Phosphatidylglycerophosphatase (OE9A021897), Phosphatidylglycerophosphatase (OE9A079860)
Followed by: step 4

Step 4. phosphatidyl-glycerol+CDP-diacylglycerol-->Cardiolipin+CMP
Reaction: L-1-phosphatidyl-glycerol [mitochondrial inner membrane] + CDP-DAG [mitochondrial inner membrane] => cardiolipin [mitochondrial inner membrane] + CMP [mitochondrial matrix]
Catalyst: Homologues of cardiolipin synthase [mitochondrial inner membrane], cardiolipin synthase activity (EC 2.7.8)
Where:
  Homologues of cardiolipin synthase = any of OE9A006928, OE9A037871

Genes (11): OE9A006928, OE9A021897, OE9A035425, OE9A037871, OE9A052403, OE9A054998, OE9A056817, OE9A079860, OE9A096618, OE9A117015, OE9A119755

These steps make up the pathway: Cardiolipin biosynthesis
Plant Reactome R-OES-1119260; GO: cardiolipin biosynthetic process (GO:0032049)

Part of: Fatty acid and lipid metabolism